AMP biosynthesis via salvage pathway in Kribbella shirazensis

Class: Purine metabolism. Proteins placed by automatic annotation (unreviewed entries).

Sub-pathway: AMP from ADP
Step 1 of 1: adenylate kinase (EC 2.7.4.3). Genes: adk (BJY22_002215, A0A7X5V9W5), adk (BJY22_002524, A0A7X6A063)
  AMP + ATP = 2 ADP [RHEA:12973]

Sub-pathway: AMP from adenine
Step 1 of 1: adenine phosphoribosyltransferase (EC 2.4.2.7). Genes: apt (BJY22_004400, A0A7X6A266)
  AMP + diphosphate = 5-phospho-alpha-D-ribose 1-diphosphate + adenine [RHEA:16609]
